Alanine, aspartate and glutamate metabolism in Secundilactobacillus silagincola
Subsystem of Lactobacillus silagincola strain IWT5 (Tjmoutinho/Lactobacillus), a genome-scale metabolic model of Secundilactobacillus silagincola. It holds 12 reactions and 19 genes.
The model file names no subsystems; reactions are grouped by the subsystem or pathway that their identifiers have in BiGG, VMH, KEGG or MetaCyc, so a group may be only a fragment of its pathway.

1. Succinate-semialdehyde:NADP+ oxidoreductase, EC 1.2.1.16, 1.2.1.79
   H2O + NADP + 4-Oxobutanoate => NADPH + Succinate + 2 H+  (cytosol)
   Genes: 1714681_._3_._peg_._1166

2. N-Acetyl-L-aspartate amidohydrolase, EC 3.5.1.15
   H2O + N-Acetyl-L-aspartate <=> Acetate + L-Aspartate  (cytosol)
   Genes: 1714681_._3_._peg_._2251 or 1714681_._3_._peg_._397

3. L-aspartate:L-glutamine amido-ligase (AMP-forming), EC 6.3.5.4
   H2O + ATP + L-Aspartate + L-Glutamine => PPi + AMP + L-Glutamate + 2 H+ + L-Asparagine  (cytosol)
   Genes: 1714681_._3_._peg_._2164

4. L-Glutamate:ammonia ligase (ADP-forming), EC 6.3.1.2
   ATP + NH3 + L-Glutamate => ADP + Phosphate + L-Glutamine + H+  (cytosol)
   Genes: 1714681_._3_._peg_._928

5. L-Glutamate:NADP+ oxidoreductase (transaminating), EC 1.4.1.13
   NADP + 2 L-Glutamate <=> NADPH + 2-Oxoglutarate + L-Glutamine + H+  (cytosol)
   Genes: 1714681_._3_._peg_._60 and 1714681_._3_._peg_._61

6. L-Aspartate:2-oxoglutarate aminotransferase, EC 2.6.1.1
   2-Oxoglutarate + L-Aspartate <=> L-Glutamate + Oxaloacetate  (cytosol)
   Genes: 1714681_._3_._peg_._1014 or 1714681_._3_._peg_._1716 or 1714681_._3_._peg_._398 or 1714681_._3_._peg_._499 or 1714681_._3_._peg_._679 or 1714681_._3_._peg_._703 or 1714681_._3_._peg_._715

7. L-Aspartate:ammonia ligase (AMP-forming), EC 6.3.1.1, 6.3.5.4
   ATP + NH3 + L-Aspartate => PPi + AMP + 2 H+ + L-Asparagine  (cytosol)
   Genes: 1714681_._3_._peg_._1720

8. L-Citrulline:L-aspartate ligase (AMP-forming), EC 6.3.4.5
   ATP + L-Aspartate + Citrulline <=> PPi + AMP + 2 H+ + L-Argininosuccinate  (cytosol)
   Genes: 1714681_._3_._peg_._1545

9. 2-(Nomega-L-arginino)succinate arginine-lyase (fumarate-forming), EC 4.3.2.1
   L-Argininosuccinate <=> L-Arginine + Fumarate  (cytosol)
   Genes: 1714681_._3_._peg_._1544

10. L-Aspartate ammonia-lyase, EC 3.5.1.38, 4.3.1.1
   L-Aspartate <=> NH3 + Fumarate  (cytosol)
   Genes: 1714681_._3_._peg_._1739

11. Succinate-semialdehyde:NAD+ oxidoreductase, EC 1.2.1.16, 1.2.1.24
   H2O + NAD + 4-Oxobutanoate => NADH + Succinate + 2 H+  (cytosol)
   Genes: 1714681_._3_._peg_._1166

12. Carbon-dioxide:ammonia ligase (ADP-forming,carbamate-phosphorylating), EC 6.3.4.16, 6.3.4.16-
   H2O + 2 ATP + CO2 + NH3 <=> 2 ADP + Phosphate + 3 H+ + Carbamoylphosphate  (cytosol)
   Genes: 1714681_._3_._peg_._2012